TRNA-queuosine biosynthesis in Georhizobium profundi

Class: tRNA modification. Proteins placed by automatic annotation (unreviewed entries).

Member: tRNA-guanosine(34) preQ1 transglycosylase (EC 2.4.2.29). Genes: tgt (D5400_13110, A0A3Q8XP67)
  7-aminomethyl-7-carbaguanine + guanosine(34) in tRNA = 7-aminomethyl-7-carbaguanosine(34) in tRNA + guanine [RHEA:24104]
Member: S-adenosylmethionine:tRNA ribosyltransferase-isomerase (EC 2.4.99.17). Genes: queA (D5400_13115, A0A3Q8XP98)
  7-aminomethyl-7-carbaguanosine(34) in tRNA + S-adenosyl-L-methionine = epoxyqueuosine(34) in tRNA + adenine + L-methionine + 2 H(+) [RHEA:32155]
Member: epoxyqueuosine reductase (EC 1.17.99.6). Genes: queG (D5400_01305, A0A3Q8XL24)
  epoxyqueuosine(34) in tRNA + AH2 = queuosine(34) in tRNA + A + H2O [RHEA:32159]
